Gut microbiome atlas model msp_0609: Glycerolipid metabolism
Organism: unclassified Bacteroides (metagenomic species pangenome msp_0609)
10 reactions.
The model file names no subsystems; reactions are grouped by the subsystem or pathway that their identifiers have in BiGG, VMH, KEGG or MetaCyc, so a group may be only a fragment of its pathway.

reaction | equation | compartment | EC | gene rule | PMID
Glycerol:NAD+ oxidoreductase | NADH + H+ + Glycerone -> NAD + Glycerol | cytosol | 1.1.1.6 | - | -
Glycerol:NAD+ oxidoreductase | NADH + H+ + D-Glyceraldehyde -> NAD + Glycerol | cytosol | 1.1.1.1, 1.1.1.2, 1.1.1.21, 1.1.1.72 | - | -
Glycerol:NADP+ oxidoreductase | NADPH + H+ + D-Glyceraldehyde -> NADP + Glycerol | cytosol | 1.1.1.1, 1.1.1.2, 1.1.1.21, 1.1.1.72 | - | -
propane-1,3-diol:NAD+ 1-oxidoreductase | NADH + H+ + 3-Hydroxypropanal -> NAD + 1,3-Propanediol | cytosol | 1.1.1.202 | - | -
acyl-CoA:sn-glycerol-3-phosphate 1-O-acyltransferase | Glycerol-3-phosphate + Acyl-CoA -> CoA + 1-Acyl-sn-glycerol 3-phosphate | cytosol | 2.3.1.15 | - | -
1-acylglycerol-3-phosphate O-acyltransferase | 1-Acyl-sn-glycerol 3-phosphate + Acyl-CoA -> CoA + 1,2-diacyl-sn-glycerol 3-phosphate | cytosol | 2.3.1.51 | - | -
Phosphatidylglycerol:membrane-derived-oligosaccharide-D-glucose | Phosphatidylglycerol + Diglucosyl-diacylglycerol <-> 1,2-Diacyl-sn-glycerol + Glycerophosphoglycoglycerolipid | cytosol | 2.7.8.20 | - | -
ATP:1,2-diacylglycerol 3-phosphotransferase | ATP + 1,2-Diacyl-sn-glycerol -> ADP + 1,2-diacyl-sn-glycerol 3-phosphate | cytosol | 2.7.1.107 | - | -
1,2-Diacyl-sn-glycerol acylhydrolase | H2O + 1,2-Diacyl-sn-glycerol -> Carboxylic acid + H+ + Glyceride | cytosol | 3.1.1.3, 3.1.1.79 | - | -
Digalactosyl-diacylglycerol galactohydrolase | H2O + DGDG -> Galactose + MGDG | cytosol | 3.2.1.22 | - | -